Citrulline-nitric oxide cycle

Organism: Corymbia citriodora
Source: Plant Reactome R-CCI-5633340; GO: nitric oxide biosynthetic process (GO:0006809)

Inferred computationally, by protein orthology, from the curated rice pathway; names of forms and residue numbers follow that pathway's proteins.

Part of: Amino acid metabolism

Steps (the source gives no order; links and order are inferred where one step's product is used by another):

1. L-arginine+NADPH+H++oxygen->L-citrulline+nitric oxide+NADP++H2O
Reaction: L-Arg + NADPH + H+ + O2 -> L-Cit + NO + NADP+ + H2O
Compartment: plastid stroma
Enzyme or catalyst: gene-BT93_L4902, nitric-oxide synthase activity (EC 1.14.13.39)
Where:
  L-Arg = L-argininium(1+)
  L-Cit = L-citrulline zwitterion
  NO = nitric oxide
Followed by: step 2

2. Conversion of L-citrulline to L-argininosuccinate
Reaction: L-Asp + L-Cit + ATP -> N-(L-Arginino)succinate + PPi + adenosine 5'-monophosphate
Compartment: plastid stroma
Enzyme or catalyst: gene-BT93_J1219, argininosuccinate synthase activity (EC 6.3.4.5)
Where:
  L-Asp = L-aspartate(1-)
  N-(L-Arginino)succinate = (N(omega)-L-arginino)succinate(1-)
Follows, from another pathway: Conversion of L-Ornithine to L-citrulline (in Arginine biosynthesis)

Genes (2): gene-BT93_J1219, gene-BT93_L4902